Organism: Wuchereria bancrofti. Proteins placed by automatic annotation (unreviewed entries).

Sub-pathway: alpha-D-mannose 1-phosphate from D-fructose 6-phosphate
Step 1 of 2: mannose-6-phosphate isomerase (EC 5.3.1.8). Genes: WBA_LOCUS11939 (A0A3P7EFA2), WBA_LOCUS11088 (A0A3P7EKI7)
  D-mannose 6-phosphate = D-fructose 6-phosphate [RHEA:12356]

Pathway: GDP-alpha-D-mannose biosynthesis (nucleotide-sugar biosynthesis) in Wuchereria bancrofti.
